Lipid metabolism > glycerolipid biosynthesis > phosphatidylcholine > choline homeostasis > phosphocholine phosphatase
Setaria italica, MapMan bin assignment (PLAZA 5.0)

Identifier: 5.2.5.5.1
Parent bin: Lipid metabolism > glycerolipid biosynthesis > phosphatidylcholine > choline homeostasis

Genes assigned to this bin (3):
- Seita.1G031100
- Seita.5G215500
- Seita.5G299700
